One subsystem of EMBL GEMs Friedmanniella sagamiharensis DSM 21743, a genome-scale metabolic model of Friedmanniella sagamiharensis DSM 21743: 10 reactions and 16 genes.
The model file names no subsystems; reactions are grouped by the subsystem or pathway that their identifiers have in BiGG, VMH, KEGG or MetaCyc, so a group may be only a fragment of its pathway.

- ATP + Alpha-D-Ribose 5-phosphate <=> AMP + H+ + 5-Phospho-alpha-D-ribose 1-diphosphate in the cytosol. Phosphoribosylpyrophosphate synthetase (EC 2.7.6.1), encoded by WP_091075322.1 or WP_091080822.1.
- ATP + 5-Phospho-alpha-D-ribose 1-diphosphate => Diphosphate + 1-(5-Phosphoribosyl)-ATP in the cytosol. ATP phosphoribosyltransferase (EC 2.4.2.17), encoded by WP_091079378.1.
- H2O + 1-(5-Phosphoribosyl)-ATP => H+ + Diphosphate + 1-(5-Phosphoribosyl)-AMP in the cytosol. Phosphoribosyl-ATP pyrophosphatase (EC 3.6.1.31), encoded by WP_091073459.1.
- H2O + 1-(5-Phosphoribosyl)-AMP => 1-(5-Phosphoribosyl)-5-[(5-phosphoribosylamino)methylideneamino]imidazole-4-carboxamide in the cytosol. Phosphoribosyl-AMP cyclohydrolase (EC 3.5.4.19), encoded by WP_091073945.1.
- 1-(5-Phosphoribosyl)-5-[(5-phosphoribosylamino)methylideneamino]imidazole-4-carboxamide <=> 5-[(5-phospho-1-deoxyribulos-1-ylamino)methylideneamino]-1-(5-phosphoribosyl)imidazole-4-carboxamide in the cytosol. 1-(5-phosphoribosyl)-5-[(5-phosphoribosylamino)methylideneamino)imidazole-4-carboxamide isomerase (EC 5.3.1.16), encoded by WP_091073921.1.
- L-Glutamine + 5-[(5-phospho-1-deoxyribulos-1-ylamino)methylideneamino]-1-(5-phosphoribosyl)imidazole-4-carboxamide => 5-Amino-1-(5-Phospho-D-ribosyl)imidazole-4-carboxamide + D-erythro-1-(Imidazol-4-yl)glycerol 3-phosphate + L-Glutamate + H+ in the cytosol. Imidazole-glycerol-3-phosphate synthase (EC 4.1.3.-), encoded by WP_091073505.1.
- D-erythro-1-(Imidazol-4-yl)glycerol 3-phosphate => H2O + 3-(Imidazol-4-yl)-2-oxopropyl phosphate in the cytosol. Imidazoleglycerol-phosphate dehydratase (EC 4.2.1.19), encoded by WP_091073923.1.
- L-Glutamate + 3-(Imidazol-4-yl)-2-oxopropyl phosphate => 2-Oxoglutarate + L-Histidinol phosphate in the cytosol. Histidinol-phosphate transaminase (EC 2.6.1.9), encoded by WP_091073924.1 or WP_091078676.1.
- H2O + L-Histidinol phosphate => L-Histidinol + Phosphate in the cytosol. Histidinol-phosphatase (EC 3.1.3.15), encoded by WP_091074275.1 or WP_091078290.1 or WP_091081035.1.
- H2O + L-Histidinol + 2 Nicotinamide adenine dinucleotide => 3 H+ + L-Histidine + 2 Nicotinamide adenine dinucleotide - reduced in the cytosol. Histidinol dehydrogenase (EC 1.1.1.23), encoded by WP_091072744.1 or WP_091072780.1 or WP_091073925.1.

Genes: WP_091079378.1, WP_091072744.1, WP_091072780.1, WP_091073925.1, WP_091074275.1, WP_091078290.1, WP_091081035.1, WP_091073924.1, WP_091078676.1, WP_091073505.1, WP_091073923.1, WP_091073945.1, WP_091073459.1, WP_091073921.1, WP_091075322.1, WP_091080822.1

Subsystem: Histidine metabolism